A KEGG organism pathway
Organism: Pyrobaculum ferrireducens (Prokaryotes > Archaea > Thermoproteota > Pyrobaculum)
Genes are placed on KEGG's reference pathway by orthology. The organism may not use every step.

[Reaction sequence 1 (genes listed for only part of it)]
Step 1: GTP => 2,5-Diamino-6-(5-phospho-D-ribosylamino)pyrimidin-4(3H)-one. Reaction R00425. No gene is listed for this step.
Step 2: 2,5-Diamino-6-(5-phospho-D-ribosylamino)pyrimidin-4(3H)-one => 2,5-Diamino-6-(5-phospho-D-ribitylamino)pyrimidin-4(3H)-one. 2,5-Diamino-6-(5-phospho-D-ribosylamino)pyrimidin-4(3H)-one + NADH + H+ <=> 2,5-Diamino-6-(5-phospho-D-ribitylamino)pyrimidin-4(3H)-one + NAD+ (R09375, EC 1.1.1.302). Catalysed by 2,5-diamino-6-(ribosylamino)-4(3H)-pyrimidinone 5'-phosphate reductase: P186_1547. Alternatively: 2,5-Diamino-6-(5-phospho-D-ribosylamino)pyrimidin-4(3H)-one + NADPH + H+ <=> 2,5-Diamino-6-(5-phospho-D-ribitylamino)pyrimidin-4(3H)-one + NADP+ (R09376, EC 1.1.1.302). Catalysed by 2,5-diamino-6-(ribosylamino)-4(3H)-pyrimidinone 5'-phosphate reductase: P186_1547.
Step 3: 2,5-Diamino-6-(5-phospho-D-ribitylamino)pyrimidin-4(3H)-one => 5-Amino-6-(5'-phospho-D-ribitylamino)uracil. Reaction R09377. No gene is listed for this step.
Step 4: 5-Amino-6-(5'-phospho-D-ribitylamino)uracil => 5-Amino-6-(1-D-ribitylamino)uracil. Reaction R07280. No gene is listed for this step.
Step 5: New starting compound: D-Ribulose 5-phosphate => L-3,4-Dihydroxybutan-2-one 4-phosphate. D-Ribulose 5-phosphate <=> L-3,4-Dihydroxybutan-2-one 4-phosphate + Formate (R07281, EC 4.1.99.12). Catalysed by 3,4-dihydroxy 2-butanone 4-phosphate synthase: P186_1546.
Step 6: 5-Amino-6-(1-D-ribitylamino)uracil + L-3,4-Dihydroxybutan-2-one 4-phosphate => 6,7-Dimethyl-8-(D-ribityl)lumazine. 5-Amino-6-(1-D-ribitylamino)uracil + L-3,4-Dihydroxybutan-2-one 4-phosphate <=> 6,7-Dimethyl-8-(D-ribityl)lumazine + 2 H2O + Orthophosphate (R04457, EC 2.5.1.78). Catalysed by 6,7-dimethyl-8-ribityllumazine synthase: P186_1314.
Step 7: 6,7-Dimethyl-8-(D-ribityl)lumazine => Riboflavin. 2 6,7-Dimethyl-8-(D-ribityl)lumazine <=> Riboflavin + 5-Amino-6-(1-D-ribitylamino)uracil (R00066, EC 2.5.1.9). Catalysed by riboflavin synthase: P186_0256.
Step 8: Riboflavin => FMN. Reaction R00549. No gene is listed for this step.
Step 9: FMN => FAD. ATP + FMN <=> Diphosphate + FAD (R00161, EC 2.7.7.2). Catalysed by FAD synthetase: P186_2194.

[Further reactions]
GTP => 2-Amino-5-formylamino-6-(5-phospho-D-ribosylamino)pyrimidin-4(3H)-one. GTP + 3 H2O <=> 2-Amino-5-formylamino-6-(5-phospho-D-ribosylamino)pyrimidin-4(3H)-one + 2 Orthophosphate (R07306, EC 3.5.4.29). Catalysed by GTP cyclohydrolase IIa: P186_1548.
Riboflavin => FMN. CTP + Riboflavin <=> CDP + FMN (R08574, EC 2.7.1.161). Catalysed by riboflavin kinase, archaea type: P186_0396.
Dimethylallyl phosphate + Reduced FMN => Prenylated FMNH2. Dimethylallyl phosphate + Reduced FMN <=> Prenylated FMNH2 + Orthophosphate (R11225, EC 2.5.1.129). Catalysed by flavin prenyltransferase: P186_2752.
FMN => Reduced FMN. Reduced FMN + NADP+ <=> FMN + NADPH + H+ (R05706, EC 1.5.1.38). Catalysed by FMN reductase (NADPH): P186_0541.
Dimethylallyl diphosphate => Dimethylallyl phosphate. Dimethylallyl diphosphate + H2O <=> Dimethylallyl phosphate + Orthophosphate (R12896, EC 3.6.1.-). Catalysed by ADP-ribose diphosphatase: P186_1892, P186_2082.

The pathway described above: Riboflavin metabolism - Pyrobaculum ferrireducens
KEGG pathway pyr00740
Class: Metabolism > Metabolism of cofactors and vitamins
